# O-Antigen repeat unit biosynthesis - Macrococcus psychrotolerans
KEGG pathway mpsh00542
Organism: Macrococcus psychrotolerans (Prokaryotes > Bacteria > Bacilli > Macrococcus)
The steps and any description are KEGG's general ones. This genome's genes are matched to them by orthology.
Only part of this genome's gene assignments is listed here.
Class: Metabolism > Glycan biosynthesis and metabolism

O-antigen is a repetitive glycan polymer synthesized as the most variable part in the lipopolysaccharide (LPS) biosynthesis (map00541). Structural diversity of O-antigen repeat units results from genetic diversity as summarized here for completely sequenced Escherichia coli genomes, many of which are for pathogenic strains.

## Genes
* QA539_02765: MraY family glycosyltransferase [K02851; EC 2.7.8.33, 2.7.8.35]
